Reactions with no subsystem in Gloeobacter violaceus PCC 7421
Subsystem of EMBL GEMs Gloeobacter violaceus PCC 7421, a genome-scale metabolic model of Gloeobacter violaceus PCC 7421. It holds 12 reactions and 9 genes.

reaction | equation | compartment | EC | gene rule | PMID
L-alanine dehydrogenase | H+ + NADH + Ammonium + Pyruvate -> L-Alanine + H2O + NAD+ | cytosol | 1.4.1.1 | NP_926915.1 | -
Biomass reaction | 0.000215957 10-Formyltetrahydrofolate + 0.497466 L-Alanine + 0.000215957 S-Adenosyl-L-methionine + 0.286451 L-Arginine + 0.233442 L-Asparagine + 0.233442 L-Aspartate + 52.4155 ATP + 0.00504062 Calcium + 0.00504062 Chloride + 0.000557809 CoA + 9.68419e-05 Co2+ + 0.129292 CTP + 0.000686609 Cu2+ + 0.0886878 L-Cysteine + 0.0253397 DATP + 0.0261638 DCTP + 0.0261638 DGTP + 0.0253397 DTTP + 0.000215957 FAD + 0.00650293 Fe2+ + 0.00756142 Fe3+ + 0.254849 L-Glutamine + 0.254849 L-Glutamate + 0.59329 Glycine + 0.208303 GTP + 47.0666 H2O + 0.0917461 L-Histidine + 0.281354 L-Isoleucine + 0.189029 Potassium + 0.436303 L-Leucine + 0.332324 L-Lysine + 0.148832 L-Methionine + 0.00840103 Magnesium + 0.000215957 5,10-Methylenetetrahydrofolate + 0.000669178 Mn2+ + 9.68419e-05 Menaquinol 8 + 0.00177318 NAD+ + 0.000432883 NADP+ + 0.179414 L-Phenylalanine + 0.214074 L-Proline + 0.000215957 Pyridoxal 5'-phosphate + 0.000215957 Riboflavin + 0.208977 L-Serine + 0.004201 Sulfate + 0.000215957 5,6,7,8-Tetrahydrofolate + 0.000215957 Thiamine diphosphate + 0.245675 L-Threonine + 0.0550478 L-Tryptophan + 0.133541 L-Tyrosine + 0.0968419 Undecaprenyl-diphospho-N-acetylmuramoyl-(N-acetylglucosamine)-L-ala-D-glu-meso-2,6-diaminopimeloyl-D-ala-D-ala + 0.139553 UTP + 0.409798 L-Valine + 0.000330231 Zinc -> 52.2462 ADP + 52.2462 H+ + 52.242 Phosphate + 0.749462 Diphosphate | cytosol | - | - | -
Alcohol dehydrogenase (ethanol, NADP) | Acetaldehyde + H+ + NADPH -> Ethanol + NADP+ | cytosol | 1.1.1.71 | NP_924113.1 | -
CYSS2 | O-Acetyl-L-serine + Thiosulfate -> Acetate + S-Sulfo-L-cysteine | cytosol | 2.5.1.47 | NP_923711.1 | -
Cysteine transaminase irreversible | L-Glutamate + Mercaptopyruvate -> 2-Oxoglutarate + L-Cysteine | cytosol | 2.6.1.3 | - | -
Cysteine lyase (nadph) | L-Cysteine + H+ + NADPH -> L-Alanine + Hydrogen sulfide + NADP+ | cytosol | - | NP_926896.1 | -
NAD(P)H-flavin oxidoreductase | Reduced FMN + NADP+ -> FMN + H+ + NADPH | cytosol | 1.5.1.39 | NP_923625.1 | -
Glutaredoxin reductase | Glutaredoxin (oxidized) + 2 Reduced glutathione -> Glutaredoxin (reduced) + Oxidized glutathione | cytosol | 1.8.4.2 | NP_926286.1 or NP_926629.1 | -
Carboxylic acid dissociation | H+ + Bicarbonate <-> Carbonic acid | cytosol | - | - | -
Acetohydroxy acid isomeroreductase | (S)-2-Acetolactate + H+ + NADPH -> (R)-2,3-Dihydroxy-3-methylbutanoate + NADP+ | cytosol | 1.1.1.86 | NP_925603.1 | -
Phosphoglycerate kinase | 3-Phospho-D-glyceroyl phosphate + ADP <-> 3-Phospho-D-glycerate + ATP | cytosol | - | NP_925259.1 | -
Sulfite reductase (ferredoxin dependent) | 8 H+ + Sulfite + 3 Ferredoxin (reduced form 4:2) -> 3 H2O + Hydrogen sulfide + 3 Ferredoxin (oxidized form 4:2) | cytosol | - | - | -

Genes: NP_926915.1, NP_924113.1, NP_926896.1, NP_923711.1, NP_923625.1, NP_926286.1, NP_926629.1, NP_925603.1, NP_925259.1